MapMan bin: Amino acid metabolism > degradation > threonine
Species: Cardamine hirsuta
Database: MapMan bin assignment (PLAZA 5.0)
Identifier: 4.2.5
Parent bin: Amino acid metabolism > degradation
Child terms with annotated genes: Amino acid metabolism > degradation > threonine > threonine aldolase (1); Amino acid metabolism > degradation > threonine > threonine dehydratase (1)

Amino acid metabolism > degradation > threonine > threonine aldolase (1):
CARHR008540

Amino acid metabolism > degradation > threonine > threonine dehydratase (1):
- CARHR084550
